Organism: Salvia miltiorrhiza Bunge
Source: RedsageCyc enzyme list, placed on PMN pathways by enzyme name (computationally predicted pathway/genome database)

Reactions in order:
1. an electron-transfer quinone + L-proline [in] => an electron-transfer quinol + H+ [in] + (S)-1-pyrroline-5-carboxylate [in] (EC 1.5.5.2; location: inner membrane (sensu Gram-negative Bacteria))
   enzyme: proline dehydrogenase, encoded by SMIL_00001516, SMIL_00005406
2. H+ + H2O + (S)-1-pyrroline-5-carboxylate <=> L-glutamate 5-semialdehyde (spontaneous)
3. L-glutamate 5-semialdehyde + H2O + NAD+ => L-glutamate + NADH + 2 H+ (EC 1.2.1.88)
   enzyme: 1-pyrroline-5-carboxylate dehydrogenase, encoded by SMIL_00007624, SMIL_00003276

Genes (4): SMIL_00001516, SMIL_00005406, SMIL_00007624, SMIL_00003276

This is the pathway L-proline degradation

Identifier: PROUT-PWY
Synonyms: L-proline utilization
Pathway class: L-proline Degradation
Evidence in the reference record: experimental

Summary (from the reference record of this pathway):
Like in other organisms, proline degradation in plants is catalyzed by sequential actions of two enzymes, proline dehydrogenase 1 and 1-pyrroline-5-carboxylate dehydrogenase. The cofactor of the former is unknown, whereas 1-pyrroline-5-carboxylate dehydrogenase uses both NAD+ and NADP+ as a cofactor, with a preference for NAD+. Both enzymes are localized in the mitochondria [PMID 12223682].
